Fructose and mannose metabolism in Prevotella disiens FB035 09AN
Subsystem of AGORA2 Prevotella disiens FB035 09AN, a genome-scale metabolic model of Prevotella disiens FB035 09AN, version 2.01. It holds 10 reactions and 13 genes.
Reactions are grouped by the subsystem they have in other AGORA2 strains.

reaction | equation | compartment | EC | gene rule | PMID
FBA2: D-Fructose 1-Phosphate D-Glyceraldehyde-3-Phosphate-Lyase | D-Fructose 1-phosphate ⇌ Dihydroxyacetone phosphate + D-Glyceraldehyde | cytoplasm | 4.1.2.13 | g.3459.peg.1370 | -
TRIOK: Triokinase | ATP + D-Glyceraldehyde → ADP + Glyceraldehyde 3-phosphate + H+ | cytoplasm | 2.7.1.28 | g.3459.peg.1108 | -
MAN1PT2: Mannose-1-Phosphate Guanylyltransferase (GDP) | GDP + H+ + D-Mannose 1-phosphate → GDP-alpha-D-mannose(2-) + phosphate | cytoplasm | 2.7.7.22 | g.3459.peg.536 or g.3459.peg.243 or g.3459.peg.243 or g.3459.peg.536 | -
GMAND: GDP-D-Mannose Dehydratase | GDP-alpha-D-mannose(2-) → GDP-4-dehydro-6-deoxy-alpha-D-mannose(2-) + H2O | cytoplasm | 4.2.1.47 | g.3459.peg.519 | -
GFUCS: GDP-L-Fucose Synthase | GDP-4-dehydro-6-deoxy-alpha-D-mannose(2-) + H+ + NADPH → GDP-L-fucose(2-) + NADP+ | cytoplasm | 1.1.1.271 | g.3459.peg.1724 | -
PMANM: Phosphomannomutase | D-Mannose 1-phosphate ⇌ D-Mannose 6-phosphate | cytoplasm | 5.4.2.8 | g.3459.peg.491 or g.3459.peg.1260 | -
MAN6PI: Mannose-6-Phosphate Isomerase | D-Mannose 6-phosphate ⇌ D-Fructose 6-phosphate | cytoplasm | 5.3.1.8 | g.3459.peg.246 | -
r0191: UTP:D-Fructose-6-Phosphate 1-Phosphotransferase | D-Fructose 6-phosphate + UTP → D-Fructose 1,6-bisphosphate + H+ + UDP | cytoplasm | - | g.3459.peg.1455 or g.3459.peg.1339 | -
XYLI2: xylose isomerase | D-glucose ⇌ D-Fructose | cytoplasm | 5.3.1.5 | g.3459.peg.1346 | -
HEX7: Hexokinase (D-Fructose:ATP) | ATP + D-Fructose → ADP + D-Fructose 6-phosphate + H+ | cytoplasm | 2.7.1.1, 2.7.1.4 | g.3459.peg.2500 | -

Genes: g.3459.peg.1370, g.3459.peg.1724, g.3459.peg.519, g.3459.peg.2500, g.3459.peg.536, g.3459.peg.243, g.3459.peg.246, g.3459.peg.491, g.3459.peg.1260, g.3459.peg.1108, g.3459.peg.1346, g.3459.peg.1455, g.3459.peg.1339